Organism: Sphingomonas adhaesiva. Proteins placed by automatic annotation (unreviewed entries).

Member: 7-carboxy-7-deazaguanine synthase (EC 4.3.99.3). Genes: queE (COA07_05870, A0A2A4IA72)
  6-carboxy-5,6,7,8-tetrahydropterin + H(+) = 7-carboxy-7-carbaguanine + NH4(+) [RHEA:27974]
Member: 7-cyano-7-deazaguanine synthase (EC 6.3.4.20). Genes: queC (COA07_05875, A0A2A4I7X4)
  7-carboxy-7-carbaguanine + NH4(+) + 2 ATP = 7-cyano-7-carbaguanine + 2 AMP + 2 diphosphate + 2 H(+) [RHEA:27982]

Pathway: 7-cyano-7-deazaguanine biosynthesis (purine metabolism) in Sphingomonas adhaesiva.
